# Starch and sucrose metabolism - Lacticaseibacillus styriensis
KEGG pathway lsb00500
Organism: Lacticaseibacillus styriensis (Prokaryotes > Bacteria > Bacilli > Lacticaseibacillus)
Derived from the reference map by orthology, which does not show that the pathway is active here.
Only part of this genome's gene assignments is listed here.
Class: Metabolism > Carbohydrate metabolism

Glycogen biosynthesis, glucose-1P => glycogen/starch (module M00854, complete in this genome):
1) D-Glucose 1-phosphate => UDP-glucose. UTP + D-Glucose 1-phosphate <=> Diphosphate + UDP-glucose (R00289, EC 2.7.7.9). Catalysed by UTP--glucose-1-phosphate uridylyltransferase: galU (LACSTY_001034).
2) UDP-glucose => Amylose. Reaction R00292.
3) From the substrate of step 1: D-Glucose 1-phosphate => ADP-glucose. Reaction R00948.
4) ADP-glucose => Amylose. ADP-glucose + Amylose <=> ADP + Amylose (R02421, EC 2.4.1.21). Catalysed by starch synthase: glgA (LACSTY_001931).
5) Amylose <=> Starch (R02110, EC 2.4.1.18). Catalysed by 1,4-alpha-glucan branching enzyme: glgB (LACSTY_001934).

Further reactions:
* Starch => D-Glucose 1-phosphate. Starch + Orthophosphate <=> Amylose + D-Glucose 1-phosphate (R02111, EC 2.4.1.1). Catalysed by glycogen phosphorylase: LACSTY_001930.
* Cellobiose => 6-Phospho-beta-D-glucosyl-(1,4)-D-glucose. Protein N(pi)-phospho-L-histidine + Cellobiose <=> Protein histidine + 6-Phospho-beta-D-glucosyl-(1,4)-D-glucose (R11172, EC 2.7.1.205). Catalysed by cellobiose PTS system EIIC component: LACSTY_001979, LACSTY_002622, LACSTY_002837.
* Dextrin => D-Glucose. Dextrin + H2O <=> D-Glucose + Dextrin (R01791, EC 3.2.1.10). Catalysed by oligo-1,6-glucosidase: LACSTY_002645.
* Sucrose => D-Glucose + D-Fructose. Sucrose + H2O <=> D-Fructose + D-Glucose (R00801, EC 3.2.1.10). Catalysed by oligo-1,6-glucosidase: LACSTY_002645.
* Sucrose => Sucrose 6-phosphate. Sucrose + Protein N(pi)-phospho-L-histidine <=> Sucrose 6-phosphate + Protein histidine (R00811, EC 2.7.1.211). Catalysed by sucrose PTS system EIIBCA or EIIBC component: LACSTY_000310.
* Isomaltose => D-Glucose. Isomaltose + H2O <=> alpha-D-Glucose + D-Glucose (R01718, EC 3.2.1.10). Catalysed by oligo-1,6-glucosidase: LACSTY_002645.

Modules complete in this genome:
* Glycogen biosynthesis, glucose-1P => glycogen/starch (M00854)
